1-deoxy-D-xylulose 5-phosphate biosynthesis in Sandarakinorhabdus cyanobacteriorum

Class: Metabolic intermediate biosynthesis. Proteins placed by automatic annotation (unreviewed entries).

Sub-pathway: 1-deoxy-D-xylulose 5-phosphate from D-glyceraldehyde 3-phosphate and pyruvate
Step 1 of 1: 1-deoxy-D-xylulose-5-phosphate synthase (EC 2.2.1.7). Genes: dxs (CHU93_15500, A0A255Y6E3)
  D-glyceraldehyde 3-phosphate + pyruvate + H(+) = 1-deoxy-D-xylulose 5-phosphate + CO2 [RHEA:12605]
